Dimethylallyl diphosphate biosynthesis in Micromonospora arida

Class: Isoprenoid biosynthesis. Proteins placed by automatic annotation (unreviewed entries).

Sub-pathway: dimethylallyl diphosphate from (2E)-4-hydroxy-3-methylbutenyl diphosphate
Step 1 of 1: 4-hydroxy-3-methylbut-2-enyl diphosphate reductase (EC 1.17.7.4). Genes: ispH (DLJ58_25490, A0A3N9WXR2)
  isopentenyl diphosphate + 2 oxidized [2Fe-2S]-[ferredoxin] + H2O = (2E)-4-hydroxy-3-methylbut-2-enyl diphosphate + 2 reduced [2Fe-2S]-[ferredoxin] + 2 H(+) [RHEA:24488]
  dimethylallyl diphosphate + 2 oxidized [2Fe-2S]-[ferredoxin] + H2O = (2E)-4-hydroxy-3-methylbut-2-enyl diphosphate + 2 reduced [2Fe-2S]-[ferredoxin] + 2 H(+) [RHEA:24825]

Sub-pathway: dimethylallyl diphosphate from isopentenyl diphosphate
Step 1 of 1: isopentenyl-diphosphate Delta-isomerase (EC 5.3.3.2). Genes: idi (DLJ58_01390, A0A3N9Y315)
  isopentenyl diphosphate = dimethylallyl diphosphate [RHEA:23284]
